A KEGG organism pathway
Organism: Cavia porcellus (domestic guinea pig) (Eukaryotes > Animals > Mammals > Rodents)
The steps and any description are KEGG's general ones. This genome's genes are matched to them by orthology.

Interactions and regulation (reference wiring, genes placed by orthology)
  L-Glutamate activates Gria1/Gria2, Grin1 group (Grin1, Grin2a, Grin2b, Grin2c, Grin2d) and Grm1/Grm5.
  Gria1/Gria2 acts indirectly on Grin1 group.
  Grin1 group is linked to Calm3 group (Calm3, Calm2, Calml3, Calml4, Calm1, Calml6, 100728625 [CALM], 100729712 [CALM]) via Calcium cation.
  Calm3 group is linked to Cacna1c and Itpr1/Itpr2/Itpr3 via Calcium cation.
  Calm3 group activates Ppp3cb group (Ppp3cb, Ppp3cc, Ppp3ca, Ppp3r1, Ppp3r2), Adcy1/Adcy8, Camk2b group (Camk2b, Camk2d, Camk2g, Camk2a), Hras/Kras/Nras and Camk4.
  Adcy1/Adcy8 is linked to Prkacb/Prkaca and Rapgef3 via 3',5'-Cyclic AMP.
  Rapgef3 activates Rap1a/Rap1b/100713271 [RAP1B].
  Rap1a/Rap1b/100713271 [RAP1B] activates Braf/Raf1/Araf.
  Braf/Raf1/Araf activates Map2k1/Map2k2.
  Map2k1/Map2k2 activates Mapk1/Mapk3.
  Mapk1/Mapk3 activates Rps6ka3 group (Rps6ka3, Rps6ka1, Rps6ka2, Rps6ka6).
  Rps6ka3 group activates Atf4 by phosphorylation.
  Prkacb/Prkaca activates Rap1a/Rap1b/100713271 [RAP1B] and Mapk1/Mapk3.
  Prkacb/Prkaca activates Gria1/Gria2 and Ppp1r1a by phosphorylation.
  Ppp1r1a inhibits Ppp1ca/Ppp1cc/Ppp1cb.
  Ppp1ca/Ppp1cc/Ppp1cb inhibits Camk2b group.
  Camk2b group activates Grm1/Grm5.
  Camk2b group activates Gria1/Gria2 by phosphorylation.
  Camk2b group acts indirectly on Mapk1/Mapk3.
  Grm1/Grm5 activates Gnaq.
  Gnaq activates Plcb2 group (Plcb2, Plcb3, Plcb4, Plcb1).
  Plcb2 group is linked to Prkca/Prkcb/Prkcg via Diacylglycerol.
  Plcb2 group is linked to Itpr1/Itpr2/Itpr3 via D-myo-Inositol 1,4,5-trisphosphate.
  Prkca/Prkcb/Prkcg acts indirectly on Grin1 group.
  Ppp3cb group inhibits Ppp1r1a.
  Hras/Kras/Nras activates Braf/Raf1/Araf.
  Camk4 activates Crebbp/100734820 [EP300] by phosphorylation.
  Crebbp/100734820 [EP300] binds Atf4.

Genes
  Calm3 (100169692): calmodulin [K02183]
  Calm2 (100724214): calmodulin [K02183]
  Calml3 (100728342): calmodulin-like protein 3 [K02183]
  100728625: calmodulin-4 [K02183]
  100729712: calmodulin-like [K02183]
  Calml4 (100730149): calmodulin-like protein 4 isoform X1 [K02183]
  Calm1 (100734544): calmodulin-1 [K02183]
  Calml6 (106027819): LOW QUALITY PROTEIN: calmodulin-like protein 6 [K02183]
  Prkca (100713627): protein kinase C alpha type [K02677; EC 2.7.11.13]
  Hras (100735038): GTPase HRas isoform X1 [K02833]
  Prkacb (100712694): cAMP-dependent protein kinase catalytic subunit beta isoform X1 [K04345; EC 2.7.11.11]
  Prkaca (100735694): cAMP-dependent protein kinase catalytic subunit alpha isoform X1 [K04345; EC 2.7.11.11]
  Ppp3cb (100725315): serine/threonine-protein phosphatase 2B catalytic subunit beta isoform isoform X1 [K04348; EC 3.1.3.16]
  Ppp3cc (100727741): serine/threonine-protein phosphatase 2B catalytic subunit gamma isoform isoform X1 [K04348; EC 3.1.3.16]
  Ppp3ca (100728974): serine/threonine-protein phosphatase 2B catalytic subunit alpha isoform [K04348; EC 3.1.3.16]
  Rap1a (100713608): ras-related protein Rap-1A [K04353]
  Braf (100717765): LOW QUALITY PROTEIN: serine/threonine-protein kinase B-raf [K04365; EC 2.7.11.1]
  Raf1 (100720110): RAF proto-oncogene serine/threonine-protein kinase isoform X2 [K04366; EC 2.7.11.1]
  Map2k1 (100712888): dual specificity mitogen-activated protein kinase kinase 1 isoform X2 [K04368; EC 2.7.12.2]
  Map2k2 (100728923): dual specificity mitogen-activated protein kinase kinase 2 [K04369; EC 2.7.12.2]
  Mapk1 (100715180): mitogen-activated protein kinase 1 [K04371; EC 2.7.11.24]
  Mapk3 (100725692): mitogen-activated protein kinase 3 [K04371; EC 2.7.11.24]
  Rps6ka3 (100721226): ribosomal protein S6 kinase alpha-3 isoform X3 [K04373; EC 2.7.11.1]
  Rps6ka1 (100728619): ribosomal protein S6 kinase alpha-1 isoform X1 [K04373; EC 2.7.11.1]
  Rps6ka2 (100729439): ribosomal protein S6 kinase alpha-2 isoform X2 [K04373; EC 2.7.11.1]
  Rps6ka6 (100731385): LOW QUALITY PROTEIN: ribosomal protein S6 kinase alpha-6 [K04373; EC 2.7.11.1]
  Atf4 (100732296): cyclic AMP-dependent transcription factor ATF-4 [K04374]
  Crebbp (100716770): CREB-binding protein [K04498; EC 2.3.1.48]
  100734820: histone acetyltransferase p300 [K04498; EC 2.3.1.48]
  Camk2b (100717077): calcium/calmodulin-dependent protein kinase type II subunit beta [K04515; EC 2.7.11.17]
  Camk2d (100719406): calcium/calmodulin-dependent protein kinase type II subunit delta isoform X12 [K04515; EC 2.7.11.17]
  Camk2g (100725858): calcium/calmodulin-dependent protein kinase type II subunit gamma [K04515; EC 2.7.11.17]
  Camk2a (100727059): calcium/calmodulin-dependent protein kinase type II subunit alpha isoform X2 [K04515; EC 2.7.11.17]
  Grm1 (100730891): metabotropic glutamate receptor 1 [K04603]
  Grm5 (100714109): metabotropic glutamate receptor 5 [K04604]
  Gnaq (100714586): guanine nucleotide-binding protein G(q) subunit alpha [K04634]
  Cacna1c (100135490): voltage-dependent L-type calcium channel subunit alpha-1C [K04850]
  Itpr1 (100713023): inositol 1,4,5-trisphosphate receptor type 1 isoform X1 [K04958]
  Itpr2 (100717278): LOW QUALITY PROTEIN: inositol 1,4,5-trisphosphate receptor type 2 [K04959]
  Itpr3 (100729184): inositol 1,4,5-trisphosphate receptor type 3 isoform X2 [K04960]
  Gria1 (100727046): glutamate receptor 1 isoform X1 [K05197]
  Gria2 (100379153): glutamate receptor 2 isoform X3 [K05198]
  Grin1 (100301989): glutamate receptor ionotropic, NMDA 1 isoform X4 [K05208]
  Grin2a (100727265): glutamate receptor ionotropic, NMDA 2A [K05209]
  Grin2b (100731840): LOW QUALITY PROTEIN: glutamate receptor ionotropic, NMDA 2B [K05210]
  Grin2c (100721967): LOW QUALITY PROTEIN: glutamate receptor ionotropic, NMDA 2C [K05211]
  Grin2d (100731717): glutamate receptor ionotropic, NMDA 2D [K05212]
  Plcb2 (100714143): 1-phosphatidylinositol 4,5-bisphosphate phosphodiesterase beta-2 isoform X4 [K05858; EC 3.1.4.11]
  Plcb3 (100727662): 1-phosphatidylinositol 4,5-bisphosphate phosphodiesterase beta-3 isoform X1 [K05858; EC 3.1.4.11]
  Plcb4 (100729394): 1-phosphatidylinositol 4,5-bisphosphate phosphodiesterase beta-4 isoform X1 [K05858; EC 3.1.4.11]
  Plcb1 (100730572): 1-phosphatidylinositol 4,5-bisphosphate phosphodiesterase beta-1 isoform X1 [K05858; EC 3.1.4.11]
  Camk4 (100723881): LOW QUALITY PROTEIN: calcium/calmodulin-dependent protein kinase type IV [K05869; EC 2.7.11.17]
  Ppp3r1 (100721882): calcineurin subunit B type 1 [K06268]
  Ppp3r2 (106027879): calcineurin subunit B type 2 [K06268]
  Ppp1ca (100721697): serine/threonine-protein phosphatase PP1-alpha catalytic subunit [K06269; EC 3.1.3.16]
  Ppp1cc (100728198): serine/threonine-protein phosphatase PP1-gamma catalytic subunit [K06269; EC 3.1.3.16]
  Ppp1cb (100730372): serine/threonine-protein phosphatase PP1-beta catalytic subunit [K06269; EC 3.1.3.16]
  Kras (100716262): GTPase KRas isoform X3 [K07827]
  Nras (100135584): GTPase NRas [K07828]
  100713271: Ras-related protein Rap-1B [K07836]
  Rap1b (100734094): ras-related protein Rap-1b [K07836]
  Rapgef3 (100723672): rap guanine nucleotide exchange factor 3 [K08014]
  Adcy1 (100715672): adenylate cyclase type 1 [K08041; EC 4.6.1.1]
  Adcy8 (100722340): adenylate cyclase type 8 isoform X1 [K08048; EC 4.6.1.1]
  Ppp1r1a (100722655): protein phosphatase 1 regulatory subunit 1A isoform X2 [K08050]
  Araf (100727629): serine/threonine-protein kinase A-Raf [K08845; EC 2.7.11.1]
  Prkcb (100717697): protein kinase C beta type [K19662; EC 2.7.11.13]
  Prkcg (100733947): protein kinase C gamma type isoform X2 [K19663; EC 2.7.11.13]

Name of this pathway: Long-term potentiation - Cavia porcellus (domestic guinea pig)
KEGG pathway cpoc04720
Class: Organismal Systems > Nervous system
